Chromatin organisation > post-translational histone modification > histone acetylation > NuA4 histone acetyltransferase complex > module shared with NuA4/SWR1 complexes > component ARP4
Cucumis sativus L., MapMan bin assignment (PLAZA 5.0)

Identifier: 12.3.1.1.5.1
Parent bin: Chromatin organisation > post-translational histone modification > histone acetylation > NuA4 histone acetyltransferase complex > module shared with NuA4/SWR1 complexes

Genes assigned to this bin (1):
- CsaV3_1G003700
